Pathway: Glycosylphosphatidylinositol (GPI)-anchor biosynthesis - Seriola lalandi dorsalis (Yellowtail amberjack)
KEGG pathway slal00563
Organism: Seriola lalandi dorsalis (Yellowtail amberjack) (Eukaryotes > Animals > Fishes > other Teleostei)
Genes are placed on KEGG's reference pathway by orthology. The organism may not use every step.
Class: Metabolism > Glycan biosynthesis and metabolism

Cell surface proteins can be attached to the cell membrane via the glycolipid structure called glycosylphosphatidylinositol (GPI) anchor. Hundreds of GPI-anchored proteins have been identified in many eukaryotes ranging from protozoa and fungi to mammals. All protein-linked GPI anchors share a common core structure, characterized by the substructure Man (a1-4) GlcN (a1-6) myo-inositol-1P-lipid. Biosynthesis of GPI anchors proceeds in three stages: (i) preassembly of a GPI precursor in the ER membrane, (ii) attachment of the GPI to the C-terminus of a newly synthesized protein in the lumen of the ER, and (iii) lipid remodeling and/or carbohydrate side-chain modifications in the ER and the Golgi. Defects of GPI anchor biosynthesis gene result in a genetic disorder, paroxysmal nocturnal hemoglobinuria.

GPI-anchor biosynthesis, core oligosaccharide (module M00065, complete in this genome):
1. 1-Phosphatidyl-D-myo-inositol => (GlcNAc)1 (Ino-P)1. UDP-N-acetyl-D-glucosamine + 1-Phosphatidyl-D-myo-inositol <=> UDP + G00143 (R05916, EC 2.4.1.198). Catalysed by phosphatidylinositol N-acetylglucosaminyltransferase subunit A: piga (111662045); phosphatidylinositol N-acetylglucosaminyltransferase subunit H: pigh (111672531); phosphatidylinositol N-acetylglucosaminyltransferase subunit C: pigc (111668201); phosphatidylinositol N-acetylglucosaminyltransferase subunit Q: pigq (111669759); phosphatidylinositol N-acetylglucosaminyltransferase subunit P: pigp (111658664); dolichol phosphate-mannose biosynthesis regulatory protein: dpm2 (111648070); phosphatidylinositol N-acetylglucosaminyltransferase subunit Y: pigy (111658749).
2. (GlcNAc)1 (Ino-P)1 => (GlcN)1 (Ino-P)1. G00143 + H2O <=> G00144 + Acetate (R05917, EC 3.5.1.89). Catalysed by N-acetylglucosaminylphosphatidylinositol deacetylase: pigl (111663977).
3. (GlcN)1 (Ino-P)1 => (GlcN)1 (Ino(acyl)-P)1. G00144 + Palmitoyl-CoA <=> G00145 + CoA (R05918, EC 2.3.-.-). Catalysed by glucosaminylphosphatidylinositol acyltransferase: pigw (111663928).
4. (GlcN)1 (Ino(acyl)-P)1 => (GlcN)1 (Ino(acyl)-P)1 (Man)1. Dolichyl phosphate D-mannose + G00145 <=> Dolichyl phosphate + G00146 (R05919, EC 2.4.1.-). Catalysed by GPI mannosyltransferase 1 subunit M: pigm (111649775); GPI mannosyltransferase 1 subunit X: pigx (111650708).
5. (GlcN)1 (Ino(acyl)-P)1 (Man)1 <=> (GlcN)1 (Ino(acyl)-P)1 (Man)2. G00146 + Dolichyl phosphate D-mannose <=> G13128 + Dolichyl phosphate (R12350, EC 2.4.1.-). Catalysed by GPI mannosyltransferase 2: pigv (111664978), 111666732.
6. (GlcN)1 (Ino(acyl)-P)1 (Man)2 <=> (GlcN)1 (Ino(acyl)-P)1 (Man)2 (EtN)1 (P)1. G13128 + Phosphatidylethanolamine <=> G00148 + 1,2-Diacyl-sn-glycerol (R12351, EC 2.7.-.-). Catalysed by GPI ethanolamine phosphate transferase 1: pign (111662837).
7. (GlcN)1 (Ino(acyl)-P)1 (Man)2 (EtN)1 (P)1 => (GlcN)1 (Ino(acyl)-P)1 (Man)3 (EtN)1 (P)1. Dolichyl phosphate D-mannose + G00148 <=> Dolichyl phosphate + G00149 (R05922, EC 2.4.1.-). Catalysed by GPI mannosyltransferase 3: pigb (111646267).
8. (GlcN)1 (Ino(acyl)-P)1 (Man)3 (EtN)1 (P)1 => (GlcN)1 (Ino(acyl)-P)1 (Man)3 (EtN)2 (P)2. Phosphatidylethanolamine + G00149 <=> 1,2-Diacyl-sn-glycerol + G13044 (R08107, EC 2.7.-.-). Catalysed by GPI ethanolamine phosphate transferase 2/3 subunit F: pigf (111655221); GPI ethanolamine phosphate transferase 3 subunit O: pigo (111655947).
9. (GlcN)1 (Ino(acyl)-P)1 (Man)3 (EtN)2 (P)2 => (GlcN)1 (Ino(acyl)-P)1 (Man)3 (EtN)3 (P)3. Phosphatidylethanolamine + G13044 <=> 1,2-Diacyl-sn-glycerol + G13152 (R12702, EC 2.7.-.-). Catalysed by GPI ethanolamine phosphate transferase 2/3 subunit F: pigf; ethanolamine phosphate transferase 2 subunit G: pigg (111646475).

GPI-anchor remodeling (module M00983, complete in this genome):
1. C22970 => C22971. C22970 + H2O <=> C22971 + Hexadecanoic acid (R13398, EC 3.-.-.-). Catalysed by GPI inositol-deacylase: pgap1 (111657156).
2. C22971 => C22963. C22971 + H2O <=> C22963 + Ethanolamine phosphate (R13399, EC 3.1.-.-). Catalysed by ethanolamine phosphate phosphodiesterase: mppe1 (111658404).
3. C22963 => C22964. C22963 + H2O <=> C22964 + Unsaturated fatty acid (R13394, EC 3.1.1.-). Catalysed by post-GPI attachment to proteins factor 3: pgap3 (111652274).
4. C22964 => C22965. Reaction R13396. No gene is listed for this step.

Further reactions:
(GlcN)1 (Ino(acyl)-P)1 (Man)4 (EtN)1 (P)1 + Phosphatidylethanolamine => (GlcN)1 (Ino(acyl)-P)1 (Man)4 (EtN)2 (P)2. Phosphatidylethanolamine + G00140 <=> 1,2-Diacyl-sn-glycerol + G00141 (R05923, EC 2.7.-.-). Catalysed by GPI ethanolamine phosphate transferase 2/3 subunit F: pigf; GPI ethanolamine phosphate transferase 3 subunit O: pigo.
(GlcN)1 (Ino(acyl)-P)1 (Man)4 (EtN)2 (P)2 + Phosphatidylethanolamine => (GlcN)1 (Ino(acyl)-P)1 (Man)4 (EtN)3 (P)3. Phosphatidylethanolamine + G00141 <=> 1,2-Diacyl-sn-glycerol + G00151 (R05924, EC 2.7.-.-). Catalysed by GPI ethanolamine phosphate transferase 2/3 subunit F: pigf; ethanolamine phosphate transferase 2 subunit G: pigg.
C22972 => Hexadecanoic acid + C22966. C22972 + H2O <=> C22966 + Hexadecanoic acid (R12687, EC 3.-.-.-). Catalysed by GPI inositol-deacylase: pgap1.
C22966 => C22967. C22966 + H2O <=> C22967 + Unsaturated fatty acid (R13395, EC 3.1.1.-). Catalysed by post-GPI attachment to proteins factor 3: pgap3.
(GlcN)1 (Man)3 (EtN)2 (P)2 (protein)1 (Ino-P)1 => (GalNAc)1 (GlcN)1 (Man)3 (EtN)2 (P)2 (protein)1 (Ino-P)1. UDP-N-acetyl-D-galactosamine + G13046 <=> UDP + G13350 (R13390). Catalysed by post-GPI attachment to proteins factor 4: pgap4 (111669638).
(GalNAc)1 (GlcN)1 (Man)3 (EtN)2 (P)2 (protein)1 (Ino-P)1 => (Gal)1 (GalNAc)1 (GlcN)1 (Man)3 (EtN)2 (P)2 (protein)1 (Ino-P)1. UDP-D-galactose + G13350 <=> UDP + G13351 (R13391, EC 2.4.1.62). Catalysed by ganglioside galactosyltransferase: b3galt4 (111667144).

Other genes on the map:
111647718: glycosylphosphatidylinositol anchor attachment 1 protein-like [K05289]
gpaa1 (111661099): glycosylphosphatidylinositol anchor attachment 1 protein-like [K05289]
pigk (111658398): GPI-anchor transamidase subunit K [K05290]
pigs (111666130): GPI-anchor transamidase subunit S [K05291]
pigt (111670725): GPI-anchor transamidase subunit T [K05292]
pigu (111644261): GPI-anchor transamidase subunit U [K05293]

Modules complete in this genome:
GPI-anchor biosynthesis, core oligosaccharide (M00065)
GPI-anchor remodeling (M00983)
